One subsystem of EMBL GEMs Acetobacter ghanensis LMG 23848T, a genome-scale metabolic model of Acetobacter ghanensis LMG 23848T: 3 reactions and 2 genes.
The model file names no subsystems; reactions are grouped by the subsystem or pathway that their identifiers have in BiGG, VMH, KEGG or MetaCyc, so a group may be only a fragment of its pathway.

1. Gamma-hydroxybutyrate dehydrogenase (NADPH), EC 1.1.1.-, 1.1.1.
   H+ + NADPH + Succinic semialdehyde <=> Gamma-hydroxybutyrate + NADP+  (cytosol)
   Genes: WP_059024195.1

2. Isobutyryl-CoA mutase, EC 5.4.99.13
   Butanoyl-CoA <=> Isobutyryl-CoA  (cytosol)

3. Pyruvate,phosphate dikinase., EC 2.7.9.1
   ATP + Phosphate + Pyruvate => AMP + H+ + Phosphoenolpyruvate + Diphosphate  (cytosol)
   Genes: WP_059024832.1

Genes: WP_059024195.1, WP_059024832.1

Subsystem: Central Metabolism